Organism: Pseudothauera hydrothermalis GD-2, genome GCF_003345255.1 (Betaproteobacteria); 10 of 10 orthologous groups of one pathway present.

- PyrB, Asparta (COG0540; Hte carbamoyltransferase, catalytic subunit): DIE29_RS02775 (WP_114649144.1, 319 aa)
- PyrC, Dihydroorotase (COG0418; EC 3.5.2.3): DIE29_RS12105 (WP_114650014.1, 344 aa)
  (S)-dihydroorotate + H2O = N-carbamoyl-L-aspartate + H(+)
- AllB, Dihydroorotase (COG0044; EC 3.5.2.3): DIE29_RS02770 (WP_114649143.1, 425 aa)
  (S)-dihydroorotate + H2O = N-carbamoyl-L-aspartate + H(+)
- PyrD, Dihydroorotate dehydrogenase (COG0167; EC 1.3.5.2): DIE29_RS05925 (WP_114649454.1, 345 aa)
  (S)-dihydroorotate + a quinone = orotate + a quinol
- PyrE, Orotate phosphoribosyltransferase (COG0461; EC 2.4.2.10): DIE29_RS14050 (WP_114650182.1, 215 aa)
  orotidine 5'-phosphate + diphosphate = orotate + 5-phospho-alpha-D-ribose 1-diphosphate
- PyrF, Orotidine-5'-phosphate decarboxylase (COG0284; EC 4.1.1.23): DIE29_RS00680 (WP_114648907.1, 270 aa)
  orotidine 5'-phosphate + H(+) = UMP + CO2
- Adk, Adenylate kinase (COG0563; EC 2.7.4.3): DIE29_RS07605 (WP_102041751.1, 217 aa)
  AMP + ATP = 2 ADP
- PyrH, Uridylate kinase (COG0528; EC 2.7.4.22): DIE29_RS06880 (WP_114649536.1, 238 aa)
  UMP + ATP = UDP + ADP
- Ndk, Nucleoside diphosphate kinase (COG0105; EC 2.7.4.6): DIE29_RS03485 (WP_102040980.1, 142 aa)
  (1) a ribonucleoside 5'-diphosphate + ATP = a ribonucleoside 5'-triphosphate + ADP. (2) a 2'-deoxyribonucleoside 5'-diphosphate + ATP = a 2'-deoxyribonucleoside 5'-triphosphate + ADP
- PyrG, CTP synthase (UTP-ammonia lyase) (COG0504; EC 6.3.4.2): DIE29_RS06740 (WP_102041805.1, 543 aa)
  UTP + L-glutamine + ATP + H2O = CTP + L-glutamate + ADP + phosphate + 2 H(+)

Pathway or system: Pyrimidine biosynthesis.
